# LOC103839462 targets

Organism: Brassica rapa
Source: PlantRegMap
Method: promoter motif matches that lie in conserved elements or pass the FunTFBS conservation filter

Targets with a functional binding site (FunTFBS) (84):
LOC103827535 LOC103827562 LOC103827876 LOC103828223 LOC103828536 LOC103828966 LOC103830481 LOC103830721 LOC103830798 LOC103830809 LOC103830904 LOC103832193 LOC103833336 LOC103833581 LOC103833668 LOC103833861 LOC103834794 LOC103834888 LOC103835145 LOC103835267 LOC103836042 LOC103837313 LOC103837923 LOC103838447 LOC103838562
LOC103839913 LOC103840806 LOC103841600 LOC103842899 LOC103842996 LOC103847025 LOC103847356 LOC103847381 LOC103848149 LOC103849501 LOC103849895 LOC103850119 LOC103850705 LOC103851165 LOC103851271 LOC103851299 LOC103851736 LOC103852057 LOC103852058 LOC103852448 LOC103852578 LOC103852586 LOC103853713 LOC103854715 LOC103855521
LOC103857946 LOC103857986 LOC103858628 LOC103859126 LOC103859194 LOC103859316 LOC103861195 LOC103861202 LOC103861651 LOC103861652 LOC103863572 LOC103863812 LOC103863824 LOC103865079 LOC103865155 LOC103865259 LOC103865462 LOC103865528 LOC103867076 LOC103867969 LOC103868126 LOC103869521 LOC103870629 LOC103871881 LOC103872448
LOC103872757 LOC103873745 LOC103874158 LOC103874571 LOC103875402 MIR160A TRNAI-AAU TRNAT-AGU TRNAV-UAC

Targets with a motif in a conserved element (216):
LOC103857533 LOC103850110 LOC103866296 LOC103830754 LOC103832257 LOC103854504 LOC103850247 LOC103841105 LOC103851773 LOC103849150 LOC103872554 LOC103858225 LOC103851004 LOC103827750 LOC103851650 LOC103849131 LOC103839970 LOC103860689 LOC103851813 LOC103844612 LOC103829242 LOC103835821 LOC103844469 LOC103845969 LOC103855423
LOC103835806 LOC103849248 LOC103857818 LOC103836093 LOC103872599 LOC103835126 LOC103872682 LOC103866611 LOC103855213 LOC103864099 LOC103853259 LOC103833231 LOC103835148 LOC103831794 LOC103845481 LOC103865506 LOC103845150 LOC103846759 LOC103845699 TRNAF-GAA LOC103852388 LOC103840015 LOC103841701 LOC103871434 LOC103828654
LOC103832528 LOC103870628 TRNAY-GUA LOC103857286 LOC103856072 LOC103842492 LOC103874336 LOC103865819 LOC103844673 LOC103849530 LOC103863725 LOC103869857 LOC103839508 LOC103852024 LOC103869083 LOC103857846 LOC103865736 LOC103851819 LOC103872803 LOC103827924 LOC103849384 LOC103863005 LOC103872280 LOC103874671 LOC103850665
TRNAE-UUC LOC103865110 LOC103858197 LOC103862417 LOC103851393 LOC103849154 LOC103830156 LOC103851840 LOC103831003 LOC103846530 LOC103851625 LOC103859714 LOC103864492 LOC103835553 LOC103871026 LOC103871219 LOC103835327 LOC103865569 LOC103868912 LOC103850496 LOC103854455 LOC103849746 LOC103829154 LOC103866288 LOC103833966
LOC103837040 LOC103850522 LOC103865561 LOC103865791 LOC103836982 LOC103830396 LOC103848567 LOC103852525 LOC103843425 LOC103827762 LOC103842731 LOC103858990 LOC103859281 LOC103869287 LOC103842936 LOC103843690 LOC103865672 LOC103867436 LOC103873044 LOC103855538 LOC103827627 LOC103860248 LOC103828251 LOC103858373 LOC103832808
LOC103865438 LOC103836058 LOC103855314 LOC103845846 LOC103831792 LOC103845077 LOC103861839 LOC103851108 LOC103839975 LOC103827644 LOC103852486 LOC103832707 LOC103863759 LOC103859088 LOC103839768 LOC103842953 LOC103872684 LOC103853883 LOC103849035 LOC103851288 LOC103845261 LOC103852216 LOC103866511 LOC103839697 LOC103831627
LOC103867019 LOC103864791 LOC103849063 LOC103855001 LOC103837317 LOC103875356 LOC103850926 LOC103862387 LOC103833061 LOC103851772 LOC103862388 LOC103832878 LOC103837346 LOC103859140 LOC103872265 LOC103831291 LOC103871348 LOC103833347 LOC103865365 LOC103836305 LOC103853204 LOC103869951 LOC103838446 LOC103837823 LOC103855790
LOC103858198 LOC103831292 LOC103846387 LOC103842091 LOC103844083 LOC103829683 LOC103834303 LOC103846765 LOC103866832 LOC103873151 LOC103867267 LOC103840475 LOC103846427 LOC103842958 LOC103845823 LOC103833333 LOC103864439 LOC103855744 LOC103835256 LOC103855515 LOC103853815 LOC103841220 LOC103864252 LOC103827979 LOC103833389
LOC103860846 LOC103831173 LOC103839886 LOC103873494 LOC103857629 LOC103869332 LOC103875382 LOC103836633 LOC103852485 LOC103838849 LOC103858370 LOC103868662 LOC103868182 LOC103852126 LOC103859963 LOC103858812

Product: zinc finger protein SHOOT GRAVITROPISM 5
